Pentose and glucuronate interconversion in Affinibrenneria salicis

Class: Carbohydrate metabolism. Proteins placed by automatic annotation (unreviewed entries).

Member: mannonate dehydratase (EC 4.2.1.8). Genes: uxuA (FJU30_13060, A0A5J5FYH2)
  D-mannonate = 2-dehydro-3-deoxy-D-gluconate + H2O [RHEA:20097]
